Pathway: Pantothenate and CoA biosynthesis - Eggerthella lenta
KEGG pathway ele00770
Organism: Eggerthella lenta (Prokaryotes > Bacteria > Actinomycetota > Eggerthella)
The steps and any description are KEGG's general ones. This genome's genes are matched to them by orthology.
Class: Metabolism > Metabolism of cofactors and vitamins

Coenzyme A biosynthesis, pantothenate => CoA (module M00120, complete in this genome)
1. Pantothenate => D-4'-Phosphopantothenate. ATP + Pantothenate <=> ADP + D-4'-Phosphopantothenate (R03018, EC 2.7.1.33). Catalysed by type III pantothenate kinase: Elen_1724, Elen_2865.
2. D-4'-Phosphopantothenate => (R)-4'-Phosphopantothenoyl-L-cysteine. CTP + D-4'-Phosphopantothenate + L-Cysteine <=> CMP + Diphosphate + (R)-4'-Phosphopantothenoyl-L-cysteine (R04231, EC 6.3.2.5). Catalysed by phosphopantothenoylcysteine decarboxylase / phosphopantothenate---cysteine ligase: Elen_1562.
3. (R)-4'-Phosphopantothenoyl-L-cysteine => Pantetheine 4'-phosphate. (R)-4'-Phosphopantothenoyl-L-cysteine <=> Pantetheine 4'-phosphate + CO2 (R03269, EC 4.1.1.36). Catalysed by phosphopantothenoylcysteine decarboxylase / phosphopantothenate---cysteine ligase: Elen_1562.
4. Pantetheine 4'-phosphate <=> Dephospho-CoA. ATP + Pantetheine 4'-phosphate <=> Diphosphate + Dephospho-CoA (R03035, EC 2.7.7.3). Catalysed by pantetheine-phosphate adenylyltransferase: Elen_1356.
5. Dephospho-CoA => CoA. ATP + Dephospho-CoA <=> ADP + CoA (R00130, EC 2.7.1.24). Catalysed by dephospho-CoA kinase: Elen_2519.

Pantothenate biosynthesis, valine/L-aspartate => pantothenate (module M00119, partly present)
1. L-Valine <=> 3-Methyl-2-oxobutanoic acid. L-Valine + 2-Oxoglutarate <=> 3-Methyl-2-oxobutanoic acid + L-Glutamate (R01214, EC 2.6.1.42). Catalysed by branched-chain amino acid aminotransferase: Elen_0379.
2. 3-Methyl-2-oxobutanoic acid => 2-Dehydropantoate. 5,10-Methylenetetrahydrofolate + 3-Methyl-2-oxobutanoic acid + H2O <=> Tetrahydrofolate + 2-Dehydropantoate (R01226, EC 2.1.2.11). Catalysed by 3-methyl-2-oxobutanoate hydroxymethyltransferase: Elen_3015.
3. 2-Dehydropantoate <=> (R)-Pantoate. Reaction R02472. No gene is listed for this step.
4. New starting compound: L-Aspartate => beta-Alanine. L-Aspartate <=> beta-Alanine + CO2 (R00489, EC 4.1.1.11). Catalysed by aspartate 1-decarboxylase: Elen_3013.
5. (R)-Pantoate + beta-Alanine => Pantothenate. ATP + (R)-Pantoate + beta-Alanine <=> AMP + Diphosphate + Pantothenate (R02473, EC 6.3.2.1). Catalysed by pantoate--beta-alanine ligase: Elen_3014.

Further reactions
  3-Aminopropanal => beta-Alanine. 3-Aminopropanal + NAD+ + H2O <=> beta-Alanine + NADH + H+ (R00904, EC 1.2.1.3). Catalysed by aldehyde dehydrogenase (NAD+): Elen_1838, Elen_2479.
  CoA + Apo-[acyl-carrier protein] => Acyl-carrier protein + Adenosine 3',5'-bisphosphate. CoA + Apo-[acyl-carrier protein] <=> Adenosine 3',5'-bisphosphate + Acyl-carrier protein (R01625, EC 2.7.8.7). Catalysed by holo-[acyl-carrier protein] synthase: Elen_2209.
  Pyruvate => (S)-2-Acetolactate. (S)-2-Acetolactate + CO2 <=> 2 Pyruvate (R00226, EC 2.2.1.6). Catalysed by acetolactate synthase I/II/III large subunit: Elen_1877; acetolactate synthase I/III small subunit: Elen_1876.
  (S)-2-Acetolactate => (R)-2,3-Dihydroxy-3-methylbutanoate. (R)-2,3-Dihydroxy-3-methylbutanoate + NADP+ <=> (S)-2-Acetolactate + NADPH + H+ (R04439, EC 1.1.1.86). Catalysed by ketol-acid reductoisomerase: Elen_1875.
  (R)-2,3-Dihydroxy-3-methylbutanoate => 3-Methyl-2-oxobutanoic acid. (R)-2,3-Dihydroxy-3-methylbutanoate <=> 3-Methyl-2-oxobutanoic acid + H2O (R04441, EC 4.2.1.9). Catalysed by dihydroxy-acid dehydratase: Elen_1878.
  Pantetheine => Pantetheine 4'-phosphate. ATP + Pantetheine <=> ADP + Pantetheine 4'-phosphate (R02971, EC 2.7.1.33). Catalysed by type III pantothenate kinase: Elen_1724, Elen_2865.
  N-((R)-Pantothenoyl)-L-cysteine => (R)-4'-Phosphopantothenoyl-L-cysteine. ATP + N-((R)-Pantothenoyl)-L-cysteine <=> ADP + (R)-4'-Phosphopantothenoyl-L-cysteine (R04391, EC 2.7.1.33). Catalysed by type III pantothenate kinase: Elen_1724, Elen_2865.

Modules complete in this genome
  Valine/isoleucine biosynthesis, pyruvate => valine / 2-oxobutanoate => isoleucine (M00019)
  Coenzyme A biosynthesis, pantothenate => CoA (M00120)
